# Bacterial secretion system - Superficieibacter sp. HKU1
KEGG pathway supe03070
Organism: Superficieibacter sp. HKU1 (Prokaryotes > Bacteria > Enterobacteria > Superficieibacter)
Genes are placed on KEGG's reference pathway by orthology. The organism may not use every step.
Class: Environmental Information Processing > Membrane transport

## Genes
- tolC (P0H77_19125): outer membrane channel protein TolC [K12340]
- secD (P0H77_05885): protein translocase subunit SecD [K03072]
- secF (P0H77_05890): protein translocase subunit SecF [K03074]
- secE (P0H77_21595): preprotein translocase subunit SecE [K03073]
- secG (P0H77_20060): preprotein translocase subunit SecG [K03075]
- secY (P0H77_02500): preprotein translocase subunit SecY [K03076]
- yajC (P0H77_05880): preprotein translocase subunit YajC [K03210]
- yidC (P0H77_23140): membrane protein insertase YidC [K03217]
- secA (P0H77_04635): preprotein translocase subunit SecA [K03070; EC 7.4.2.8]
- secM (P0H77_04630): secA translation cis-regulator SecM [K13301]
- ftsY (P0H77_01645): signal recognition particle-docking protein FtsY [K03110]
- secB (P0H77_00975): protein-export chaperone SecB [K03071]
- ffh (P0H77_16225): signal recognition particle protein [K03106; EC 3.6.5.4]
- tatA (P0H77_19090): twin-arginine translocase TatA/TatE family subunit [K03116]
- tatA (P0H77_21735): Sec-independent protein translocase subunit TatA [K03116]
- tatB (P0H77_21730): Sec-independent protein translocase protein TatB [K03117]
- tatC (P0H77_21725): Sec-independent protein translocase subunit TatC [K03118]
- tatE (P0H77_07290): twin-arginine translocase subunit TatE [K03425]
- tssI (P0H77_05425): type VI secretion system tip protein TssI/VgrG [K11904]
- tssI (P0H77_18715): type VI secretion system tip protein TssI/VgrG [K11904]
- P0H77_05345: Hcp family type VI secretion system effector [K11903]
- P0H77_18710: Hcp family type VI secretion system effector [K11903]
- tssJ (P0H77_05350): type VI secretion system lipoprotein TssJ [K11906]
- tssJ (P0H77_18675): type VI secretion system lipoprotein TssJ [K11906]
- tssM (P0H77_05380): type VI secretion system membrane subunit TssM [K11891]
- tssM (P0H77_18645): type VI secretion system membrane subunit TssM [K11891]
- tssL (P0H77_05360): type VI secretion system protein TssL, long form [K11892]
- icmH (P0H77_18665): type IVB secretion system protein IcmH/DotU [K11892]
- tssH (P0H77_05315): type VI secretion system ATPase TssH [K11907]
- tssH (P0H77_18660): type VI secretion system ATPase TssH [K11907]
